3-deoxy-D-manno-octulosonate biosynthesis in Maridesulfovibrio gilichinskyi

Class: Carbohydrate biosynthesis. Proteins placed by automatic annotation (unreviewed entries).

Sub-pathway: 3-deoxy-D-manno-octulosonate from D-ribulose 5-phosphate
Step 2 of 3: 3-deoxy-8-phosphooctulonate synthase (EC 2.5.1.55). Genes: kdsA (SAMN06295933_3545, A0A1X7EZQ5)
  D-arabinose 5-phosphate + phosphoenolpyruvate + H2O = 3-deoxy-alpha-D-manno-2-octulosonate-8-phosphate + phosphate [RHEA:14053]
